A KEGG organism pathway
Organism: Streptococcus parasuis (Prokaryotes > Bacteria > Bacilli > Streptococcus)
Projected from a reference pathway through KEGG orthologs, so not all of it need apply to this organism.

Reactions:
- L-Leucine <=> 4-Methyl-2-oxopentanoate. L-Leucine + 2-Oxoglutarate <=> 4-Methyl-2-oxopentanoate + L-Glutamate (R01090, EC 2.6.1.42). Catalysed by branched-chain amino acid aminotransferase: KQ224_01075.
- Enzyme N6-(dihydrolipoyl)lysine => Enzyme N6-(lipoyl)lysine. Enzyme N6-(dihydrolipoyl)lysine + NAD+ <=> Enzyme N6-(lipoyl)lysine + NADH + H+ (R07618, EC 1.8.1.4). Catalysed by dihydrolipoyl dehydrogenase: lpdA (KQ224_04490).
- Acetyl-CoA <=> Acetoacetyl-CoA. 2 Acetyl-CoA <=> CoA + Acetoacetyl-CoA (R00238, EC 2.3.1.9). Catalysed by acetyl-CoA C-acetyltransferase: KQ224_09305.
- Acetyl-CoA + Acetoacetyl-CoA => (S)-3-Hydroxy-3-methylglutaryl-CoA. (S)-3-Hydroxy-3-methylglutaryl-CoA + CoA <=> Acetyl-CoA + H2O + Acetoacetyl-CoA (R01978, EC 2.3.3.10). Catalysed by hydroxymethylglutaryl-CoA synthase: KQ224_09300.
- L-Valine <=> 3-Methyl-2-oxobutanoic acid. L-Valine + 2-Oxoglutarate <=> 3-Methyl-2-oxobutanoic acid + L-Glutamate (R01214, EC 2.6.1.42). Catalysed by branched-chain amino acid aminotransferase: KQ224_01075.
- L-Isoleucine <=> (S)-3-Methyl-2-oxopentanoic acid. L-Isoleucine + 2-Oxoglutarate <=> (S)-3-Methyl-2-oxopentanoic acid + L-Glutamate (R02199, EC 2.6.1.42). Catalysed by branched-chain amino acid aminotransferase: KQ224_01075.

Name of this pathway: Valine, leucine and isoleucine degradation - Streptococcus parasuis
KEGG pathway spab00280
Class: Metabolism > Amino acid metabolism
